Pathway: Sulfur metabolism - Streptomyces decoyicus
KEGG pathway sdw00920
Organism: Streptomyces decoyicus (Prokaryotes > Bacteria > Actinomycetota > Streptomyces)
The steps and any description are KEGG's general ones. This genome's genes are matched to them by orthology.
Class: Metabolism > Energy metabolism

## Assimilatory sulfate reduction, sulfate => H2S (module M00176, complete in this genome)
1) Sulfate <=> Adenylyl sulfate. ATP + Sulfate <=> Diphosphate + Adenylyl sulfate (R00529, EC 2.7.7.4). Catalysed by sulfate adenylyltransferase subunit 1: K7C20_28810; sulfate adenylyltransferase subunit 2: cysD (K7C20_28815).
2) Adenylyl sulfate => 3'-Phosphoadenylyl sulfate. ATP + Adenylyl sulfate <=> ADP + 3'-Phosphoadenylyl sulfate (R00509, EC 2.7.1.25). Catalysed by adenylylsulfate kinase: cysC (K7C20_28820).
3) 3'-Phosphoadenylyl sulfate => Sulfite. Thioredoxin + 3'-Phosphoadenylyl sulfate <=> Thioredoxin disulfide + Sulfite + Adenosine 3',5'-bisphosphate (R02021, EC 1.8.4.8). Catalysed by phosphoadenosine phosphosulfate reductase: K7C20_28825.
4) Sulfite <=> Hydrogen sulfide. Hydrogen sulfide + 3 NADP+ + 3 H2O <=> Sulfite + 3 NADPH + 3 H+ (R00858, EC 1.8.1.2). Catalysed by sulfite reductase (NADPH) flavoprotein alpha-component: K7C20_04735. Alternatively: Hydrogen sulfide + 6 Oxidized ferredoxin + 3 H2O <=> Sulfite + 6 Reduced ferredoxin + 6 H+ (R00859, EC 1.8.7.1). Catalysed by sulfite reductase (ferredoxin): K7C20_28835.

## Cysteine biosynthesis, serine => cysteine (module M00021, complete in this genome)
1) L-Serine => O-Acetyl-L-serine. L-Serine + Acetyl-CoA <=> O-Acetyl-L-serine + CoA (R00586, EC 2.3.1.30). Catalysed by serine O-acetyltransferase: K7C20_10845.
2) O-Acetyl-L-serine + Hydrogen sulfide => L-Cysteine. O-Acetyl-L-serine + Hydrogen sulfide <=> L-Cysteine + Acetate (R00897, EC 2.5.1.47). Catalysed by cysteine synthase: K7C20_05460, K7C20_10840, K7C20_10865.

## Further reactions
Thiosulfate => Tetrathionate. 2 Thiosulfate + Decylubiquinone <=> Tetrathionate + Decylubiquinol (R07177, EC 1.8.5.2). Catalysed by thiosulfate dehydrogenase (quinone) large subunit: K7C20_16200, K7C20_22570.
O-Succinyl-L-homoserine + Hydrogen sulfide => Succinate + L-Homocysteine. O-Succinyl-L-homoserine + Hydrogen sulfide <=> L-Homocysteine + Succinate (R01288, EC 2.5.1.48). Catalysed by cystathionine gamma-synthase: K7C20_23565, K7C20_03485.
Hydrogen sulfide => Polysulfide. n Hydrogen sulfide + n Quinone <=> Polysulfide + n Hydroquinone (R10152, EC 1.8.5.4). Catalysed by sulfide:quinone oxidoreductase: K7C20_15675.
Thiosulfate => Sulfite. Thiosulfate + Cyanide ion <=> Sulfite + Thiocyanate (R01931, EC 2.8.1.1). Catalysed by thiosulfate/3-mercaptopyruvate sulfurtransferase: K7C20_21485, K7C20_27625.
Taurine => Sulfite. Taurine + 2-Oxoglutarate + Oxygen <=> Sulfite + Aminoacetaldehyde + Succinate + CO2 (R05320, EC 1.14.11.17). Catalysed by taurine dioxygenase: K7C20_12060.
Alkanesulfonate => Sulfite. Alkanesulfonate + Reduced FMN + Oxygen <=> Aldehyde + FMN + Sulfite + H2O (R07210, EC 1.14.14.5). Catalysed by FMN reductase: ssuE (K7C20_31925); alkanesulfonate monooxygenase: K7C20_31915, K7C20_32135, K7C20_06975.
Methanesulfonic acid => Sulfite. Methanesulfonic acid + Reduced FMN + Oxygen <=> FMN + Sulfite + H2O + Formaldehyde (R10206, EC 1.14.14.34, 1.14.14.5). Catalysed by FMN reductase: ssuE; alkanesulfonate monooxygenase: K7C20_31915, K7C20_32135, K7C20_06975.

## Other genes on the map
K7C20_28805: aliphatic sulfonate ABC transporter substrate-binding protein [K15553]
K7C20_32140: ABC transporter substrate-binding protein [K15553]
K7C20_34615: ABC transporter substrate-binding protein [K15553]
K7C20_03325: ABC transporter substrate-binding protein [K15553]
K7C20_28795: ABC transporter permease [K15554]
K7C20_32150: ABC transporter permease [K15554]
K7C20_34610: ABC transporter permease [K15554]
K7C20_03330: ABC transporter permease [K15554]
K7C20_28800: ABC transporter ATP-binding protein [K15555; EC 7.6.2.14]
K7C20_32145: ABC transporter ATP-binding protein [K15555; EC 7.6.2.14]
K7C20_34605: ABC transporter ATP-binding protein [K15555; EC 7.6.2.14]
K7C20_03335: ABC transporter ATP-binding protein [K15555; EC 7.6.2.14]

## Modules complete in this genome
Cysteine biosynthesis, serine => cysteine (M00021)
Assimilatory sulfate reduction, sulfate => H2S (M00176)
